NAD biosynthesis in Candidatus Melainabacteria bacterium

Genome GCA_016699165.1 (Other_Bacteria); 7 of 9 orthologous groups present.

- NadC, Nicotinate-nucleotide pyrophosphorylase (COG0157; EC 2.4.2.19): IPG59_09400 (QQR59683.1, 285 aa)
- PncB, Nicotinate phosphoribosyltransferase (COG1488; EC 6.3.4.21): IPG59_18160 (QQR56898.1, 506 aa)
- NadD, Nicotinate mononucleotide adenylyltransferase (COG1057; EC 2.7.7.18): IPG59_18820 (QQR57019.1, 210 aa)
- NadE, NAD+ synthase (COG0171; EC 6.3.1.5): IPG59_11785 (QQR55695.1, 710 aa), IPG59_13580 (QQR56034.1, 216 aa)
- NadR, Nicotinamide mononucleotide adenylyltransferase (COG1056; EC 2.7.7.1): IPG59_13360 (QQR55994.1, 342 aa)
- PncC, Nicotinamide mononucleotide deamidase (COG1546; EC 3.5.1.42): IPG59_16195 (QQR56534.1, 432 aa)
- NadR3, Ribosylnicotinamide kinase (COG3172; EC 2.7.1.22): IPG59_10900 (QQR59959.1, 194 aa), IPG59_13360 (QQR55994.1, 342 aa)
Not found in this genome: NadB (COG0029), NadA (COG0379)
